Pathway: Folate transport and metabolism - Loigolactobacillus coryniformis subsp. torquens
KEGG pathway lcy04981
Organism: Loigolactobacillus coryniformis subsp. torquens (Prokaryotes > Bacteria > Bacilli > Loigolactobacillus)
Genes are placed on KEGG's reference pathway by orthology. The organism may not use every step.
Class: Organismal Systems > Digestive system

Genes:
  LC20004_08835: 5-formyltetrahydrofolate cyclo-ligase [K01934; EC 6.3.3.2]
  LC20004_07735: dihydrofolate reductase [K00287; EC 1.5.1.3]
  glyA (LC20004_06055): serine hydroxymethyltransferase [K00600; EC 2.1.2.1]
  LC20004_07730: thymidylate synthase [K00560; EC 2.1.1.45]
  LC20004_12340: homocysteine S-methyltransferase [K00547; EC 2.1.1.10]
